KBase model GCF_000941075.1: Transport
Organism: Mesomycoplasma dispar
35 reactions and 10 genes.
The model file names no subsystems; reactions are grouped by the subsystem or pathway that their identifiers have in BiGG, VMH, KEGG or MetaCyc, so a group may be only a fragment of its pathway.

- H2O [cytosol] + ATP [cytosol] + Pb [cytosol] → ADP [cytosol] + Phosphate [cytosol] + H+ [cytosol] + Pb [extracellular space]. Lead (Pb+2) ABC transporter, encoded by MDIS_RS02475 and MDIS_RS01395.
- H2O [cytosol] + ATP [cytosol] + L-alanylglycine [extracellular space] → ADP [cytosol] + Phosphate [cytosol] + H+ [cytosol] + L-alanylglycine [cytosol]. oligopeptide-transporting ATPase (EC 3.6.3.23, 3.A.1.5.-), encoded by (MDIS_RS01880 and MDIS_RS01185) or MDIS_RS01190 or MDIS_RS01205.
- H2O [cytosol] + ATP [cytosol] + ala-L-Thr-L [extracellular space] → ADP [cytosol] + Phosphate [cytosol] + H+ [cytosol] + ala-L-Thr-L [cytosol]. Dipeptide transport via ABC system (ala-thr) (EC 3.A.1.5.-), encoded by (MDIS_RS01880 and MDIS_RS01185) or MDIS_RS01190 or MDIS_RS01205.
- H2O [cytosol] + ATP [cytosol] + ala-L-glu-L [extracellular space] → ADP [cytosol] + Phosphate [cytosol] + H+ [cytosol] + ala-L-glu-L [cytosol]. Dipeptide transport via ABC system (ala-glu) (EC 3.A.1.5.-), encoded by (MDIS_RS01880 and MDIS_RS01185) or MDIS_RS01190 or MDIS_RS01205.
- Phosphoenolpyruvate [cytosol] + Salicin [extracellular space] ⇌ Pyruvate [cytosol] + Salicin-6P [cytosol]. salicin transport via PEP:Pyr PTS, encoded by MDIS_RS02220.
- H+ [extracellular space] + chromate [cytosol] ⇌ H+ [cytosol] + chromate [extracellular space]. chromate transport out via proton antiport (EC 2.A.51.-.-), encoded by MDIS_RS00995 and MDIS_RS01000.
- H2O [cytosol] + ATP [cytosol] + Cys-Gly [extracellular space] → ADP [cytosol] + Phosphate [cytosol] + H+ [cytosol] + Cys-Gly [cytosol]. oligopeptide-transporting ATPase (EC 3.6.3.23, 3.A.1.5.-), encoded by (MDIS_RS01880 and MDIS_RS01185) or MDIS_RS01190 or MDIS_RS01205.
- H2O [cytosol] + ATP [cytosol] + Gly-Met [extracellular space] → ADP [cytosol] + Phosphate [cytosol] + H+ [cytosol] + Gly-Met [cytosol]. oligopeptide-transporting ATPase (EC 3.6.3.23, 3.A.1.5.-), encoded by (MDIS_RS01880 and MDIS_RS01185) or MDIS_RS01190 or MDIS_RS01205.
- H2O [cytosol] + ATP [cytosol] + ala-L-asp-L [extracellular space] → ADP [cytosol] + Phosphate [cytosol] + H+ [cytosol] + ala-L-asp-L [cytosol]. oligopeptide-transporting ATPase (EC 3.6.3.23, 3.A.1.5.-), encoded by (MDIS_RS01880 and MDIS_RS01185) or MDIS_RS01190 or MDIS_RS01205.
- H2O [cytosol] + ATP [cytosol] + Gly-Phe [extracellular space] → ADP [cytosol] + Phosphate [cytosol] + H+ [cytosol] + Gly-Phe [cytosol]. Gly-Phe ABC transporters (EC 3.A.1.5.-), encoded by (MDIS_RS01880 and MDIS_RS01185) or MDIS_RS01190 or MDIS_RS01205.
- H2O [cytosol] + ATP [cytosol] + Gly-Cys [extracellular space] → ADP [cytosol] + Phosphate [cytosol] + H+ [cytosol] + Gly-Cys [cytosol]. Gly-Cys ABC transporters (EC 3.A.1.5.-), encoded by (MDIS_RS01880 and MDIS_RS01185) or MDIS_RS01190 or MDIS_RS01205.
- H2O [cytosol] + ATP [cytosol] + Gly-Gln [extracellular space] → ADP [cytosol] + Phosphate [cytosol] + H+ [cytosol] + Gly-Gln [cytosol]. oligopeptide-transporting ATPase (EC 3.6.3.23, 3.A.1.5.-), encoded by (MDIS_RS01880 and MDIS_RS01185) or MDIS_RS01190 or MDIS_RS01205.
- H2O [cytosol] + ATP [cytosol] + Mg [extracellular space] → ADP [cytosol] + Phosphate [cytosol] + H+ [cytosol] + Mg [cytosol]. Mg2+-importing ATPase (EC 3.6.3.2, 7.2.2.m), no gene assigned.
- H2O [cytosol] + ATP [cytosol] + Thyminose [extracellular space] → ADP [cytosol] + Phosphate [cytosol] + H+ [cytosol] + Thyminose [cytosol]. monosaccharide-transporting ATPase (EC 3.6.3.17), encoded by MDIS_RS00470.
- H2O [cytosol] + ATP [cytosol] + Gly-Tyr [extracellular space] → ADP [cytosol] + Phosphate [cytosol] + H+ [cytosol] + Gly-Tyr [cytosol]. Gly-Try ABC transporters (EC 3.A.1.5.-), encoded by (MDIS_RS01880 and MDIS_RS01185) or MDIS_RS01190 or MDIS_RS01205.
- H2O [cytosol] + ATP [cytosol] + Ala-Leu [extracellular space] → ADP [cytosol] + Phosphate [cytosol] + H+ [cytosol] + Ala-Leu [cytosol]. oligopeptide-transporting ATPase (EC 3.6.3.23, 3.A.1.5.-), encoded by (MDIS_RS01880 and MDIS_RS01185) or MDIS_RS01190 or MDIS_RS01205.
- H2O [cytosol] + ATP [cytosol] + gly-asp-L [extracellular space] → ADP [cytosol] + Phosphate [cytosol] + H+ [cytosol] + gly-asp-L [cytosol]. oligopeptide-transporting ATPase (EC 3.6.3.23), encoded by (MDIS_RS01880 and MDIS_RS01185) or MDIS_RS01190 or MDIS_RS01205.
- H2O [cytosol] + ATP [cytosol] + gly-pro-L [extracellular space] → ADP [cytosol] + Phosphate [cytosol] + H+ [cytosol] + gly-pro-L [cytosol]. Dipeptide transport via ABC system (gly-pro-L) (EC 3.A.1.5.-), encoded by (MDIS_RS01880 and MDIS_RS01185) or MDIS_RS01190 or MDIS_RS01205.
- H2O [cytosol] + ATP [cytosol] + D-Ribose [cytosol] → ADP [cytosol] + Phosphate [cytosol] + H+ [cytosol] + D-Ribose [extracellular space]. D-ribose transport out via ABC system (EC 3.A.1.2.-), encoded by MDIS_RS00470.
- H2O [cytosol] + ATP [cytosol] + Gly-Leu [extracellular space] → ADP [cytosol] + Phosphate [cytosol] + H+ [cytosol] + Gly-Leu [cytosol]. Gly-Leu ABC transporters (EC 3.A.1.5.-), encoded by (MDIS_RS01880 and MDIS_RS01185) or MDIS_RS01190 or MDIS_RS01205.
- O2 [extracellular space] ⇌ O2 [cytosol]. O2 transport via diffusion, no gene assigned.
- H2O [cytosol] + ATP [cytosol] + gly-glu-L [extracellular space] → ADP [cytosol] + Phosphate [cytosol] + H+ [cytosol] + gly-glu-L [cytosol]. Dipeptide transport via ABC system (gly-glu), encoded by (MDIS_RS01880 and MDIS_RS01185) or MDIS_RS01190 or MDIS_RS01205.
- H2O [cytosol] + ATP [cytosol] + Ala-Gln [extracellular space] → ADP [cytosol] + Phosphate [cytosol] + H+ [cytosol] + Ala-Gln [cytosol]. oligopeptide-transporting ATPase (EC 3.6.3.23, 3.A.1.5.-), encoded by (MDIS_RS01880 and MDIS_RS01185) or MDIS_RS01190 or MDIS_RS01205.
- H2O [cytosol] + ATP [cytosol] + met-L-ala-L [extracellular space] → ADP [cytosol] + Phosphate [cytosol] + H+ [cytosol] + met-L-ala-L [cytosol]. Dipeptide transport via ABC system (met-ala) (EC 3.A.1.5.-), encoded by (MDIS_RS01880 and MDIS_RS01185) or MDIS_RS01190 or MDIS_RS01205.
- H2O [cytosol] + ATP [cytosol] + gly-asn-L [extracellular space] → ADP [cytosol] + Phosphate [cytosol] + H+ [cytosol] + gly-asn-L [cytosol]. Dipeptide transport via ABC system (gly-asn) (EC 3.A.1.5.-), encoded by (MDIS_RS01880 and MDIS_RS01185) or MDIS_RS01190 or MDIS_RS01205.
- H2O [cytosol] + ATP [cytosol] + Ala-His [extracellular space] → ADP [cytosol] + Phosphate [cytosol] + H+ [cytosol] + Ala-His [cytosol]. oligopeptide-transporting ATPase (EC 3.6.3.23, 3.A.1.5.-), encoded by (MDIS_RS01880 and MDIS_RS01185) or MDIS_RS01190 or MDIS_RS01205.
- CO2 [extracellular space] ⇌ CO2 [cytosol]. CO2 transporter via diffusion, no gene assigned.
- Zn2+ [extracellular space] + H+ [cytosol] + K+ [cytosol] → Zn2+ [cytosol] + H+ [extracellular space] + K+ [extracellular space]. ZN2t4, no gene assigned.
- Co2+ [extracellular space] → Co2+ [cytosol]. cobalt transport in/out via permease (no H+), no gene assigned.
- Cl- [extracellular space] → Cl- [cytosol]. chlorideion transport out via diffusion, no gene assigned.
- Sulfate [extracellular space] + H+ [extracellular space] → Sulfate [cytosol] + H+ [cytosol]. sulfate transport in via proton symport (EC 2.A.53.-.-), no gene assigned.
- NH3 [extracellular space] + K+ [cytosol] → NH3 [cytosol] + K+ [extracellular space]. ammonium transport out via K+ antiport, no gene assigned.
- 2 Phosphate [extracellular space] + D-glucose-6-phosphate [cytosol] → 2 Phosphate [cytosol] + D-glucose-6-phosphate [extracellular space]. Glucose-6-phosphate transport via phosphate antiport, no gene assigned.
- H2O [cytosol] + ATP [cytosol] + Cu2+ [extracellular space] → ADP [cytosol] + Phosphate [cytosol] + Cu2+ [cytosol] + H+ [cytosol]. Copper transport via ABC system, encoded by MDIS_RS02475 and MDIS_RS01395.
- H2O [cytosol] + ATP [cytosol] + Cu2+ [cytosol] → ADP [cytosol] + Phosphate [cytosol] + Cu2+ [extracellular space] + H+ [cytosol]. Copper-transporting ATPase (EC 3.6.3.-, 3.6.3.4, 3.A.3.-.-), encoded by MDIS_RS02475 and MDIS_RS01395.